Organism: Aspergillus caelatus. Proteins placed by automatic annotation (unreviewed entries).

Sub-pathway: all-trans-phytoene from geranylgeranyl diphosphate
Step 1 of 1: 15-cis-phytoene synthase (EC 2.5.1.32); lycopene beta-cyclase (EC 5.5.1.19). Genes: BDV27DRAFT_140463 (A0A5N7AL40)
  2 (2E,6E,10E)-geranylgeranyl diphosphate = 15-cis-phytoene + 2 diphosphate [RHEA:34475]
  all-trans-lycopene = gamma-carotene [RHEA:32219]
  gamma-carotene = all-trans-beta-carotene [RHEA:32239]

Pathway: phytoene biosynthesis (carotenoid biosynthesis) in Aspergillus caelatus.
